methyl indole-3-acetate interconversion

Organism: Brassica rapa FPsc
Source: Brapa_fpscCyc enzyme list, placed on PMN pathways by enzyme name (computationally predicted pathway/genome database)

Reactions in order:
1. S-adenosyl-L-methionine + (indol-3-yl)acetate => methyl (indol-3-yl)acetate + S-adenosyl-L-homocysteine (EC 2.1.1.278; RXN-9825)
   enzyme: indole-3-acetate carboxyl methyltransferase, encoded by Brara.J00976
   follows step 2
2. methyl (indol-3-yl)acetate + H2O => H+ + (indol-3-yl)acetate + methanol (EC 3.1.1.1; RXN-10711)
   no enzyme is linked to this step in the database

Genes (1): Brara.J00976

Identifier: PWY-6303
Synonyms: MeIAA interconversion; Methyl IAA biosynthesis
Pathway class: Auxin Biosynthesis; Metabolite Interconversion
Linked pathways: (indol-3-yl)acetate -> indole-3-acetate biosynthesis II
Evidence in the reference record: experimental
References: PMID 16169896, 18467465

Summary (from the reference record of this pathway):
Indole-3-acetic acid (IAA) is an abundant form of the potent phytohormone auxin. It affects many aspects of plant growth and development and also participates in responses to biotic and abiotic stimuli [PMID 15749753, 18541211]. IAA can be conjugated to a number of small molecules, including sugars and amino acids and it can be modified with additional functional groups, including a methyl group. All of these additions, including methylation, can affect the biological activity and biochemical properties of this important hormone [PMID 15749753]. The biological relevance of methyl IAA (MeIAA) is still under investigation. The addition of a methyl group to IAA converts it from an acid to a nonpolar compound and should enable it to cross membranes more easily. [PMID 18467465]. Some experiments suggest that MeIAA is an inactive form of IAA [PMID 18467465]. On the other hand, several studies have shown that the exogenous application of MeIAA can cause auxin-like phenotypic changes in plants, and, in some cases, the phenotypes are even stronger than when IAA is applied directly [PMID 16169896, 17926040]. Therefore, if MeIAA is inactive, this suggests that plants must have adequate levels of MeIAA methylesterase activity to convert exogenously applied MeIAA to IAA. Endogenous MeIAA, like methyl salicylate [PMID 17916738], may be a transport form of the hormone that is moved from its site of production to a site of auxin activity and then transformed into active IAA by methylesterases [PMID 18467465]. MeIAA is difficult to detect in plants [PMID 16169896, 18467465], and this compound only accumulates at very low levels in Arabidopsis [PMID 18367217] however it has been observed in a number of plant species (catalogued in KNApSAcK). In addition, the phenotypic effects caused by changes the levels of IAMT or MES activity in plants argue that this pathway is important for normal plant growth and development [PMID 16169896, 18467465]. Additional work will be needed to clarify the biological role of MeIAA and to identify the taxonomic distribution of this pathway that can reversibly methylate an important regulator of plant growth, development, and environmental response. Please note: Neither MeIAA nor MeIAA methylesterase activity have been experimentally verified in Populus trichocarpa or Picea glauca even though both have active IAA methyltransferases [PMID 17499822, 19369216]. However, it seems likely that the back reaction occurs. Notably, Populus trichocarpa and other Picea species do have predicted proteins with high similarity to the MeIAA methylesterase from Arabidopsis.
